Multi-process regulation > phosphatidylinositol and inositol phosphate system > biosynthesis > inositol phosphate kinase activities > inositol pentakisphosphate kinase (IPK1)
Lonicera japonica, MapMan bin assignment (PLAZA 5.0)

Identifier: 27.5.1.5.1
Parent bin: Multi-process regulation > phosphatidylinositol and inositol phosphate system > biosynthesis > inositol phosphate kinase activities

Genes assigned to this bin (2):
- Lj2A96T68
- Lj4A789T47
